Pathway: D-Amino acid metabolism - Gemmatirosa kalamazoonensis
KEGG pathway gba00470
Organism: Gemmatirosa kalamazoonensis (Prokaryotes > Bacteria > Gemmatimonadota > Gemmatirosa)
Projected from a reference pathway through KEGG orthologs, so not all of it need apply to this organism.
Class: Metabolism > Metabolism of other amino acids

Hydroxyproline degradation, trans-4-hydroxy-L-proline => 2-oxoglutarate (module M00948, partly present)
Step 1: Hydroxyproline <=> cis-4-Hydroxy-D-proline (R03296, EC 5.1.1.8). Catalysed by 4-hydroxyproline epimerase: J421_4877.
Step 2: cis-4-Hydroxy-D-proline => 1-Pyrroline-4-hydroxy-2-carboxylate. cis-4-Hydroxy-D-proline + Acceptor <=> 1-Pyrroline-4-hydroxy-2-carboxylate + Reduced acceptor (R11428, EC 1.5.99.-). Catalysed by D-hydroxyproline dehydrogenase subunit beta: J421_4878; D-hydroxyproline dehydrogenase subunit alpha: J421_4880; D-hydroxyproline dehydrogenase subunit gamma: J421_4879.
Step 3: 1-Pyrroline-4-hydroxy-2-carboxylate => 2,5-Dioxopentanoate. 1-Pyrroline-4-hydroxy-2-carboxylate + H2O <=> 2,5-Dioxopentanoate + Ammonia (R02280, EC 3.5.4.22). Catalysed by 1-pyrroline-4-hydroxy-2-carboxylate deaminase: J421_4881.
Step 4: 2,5-Dioxopentanoate => 2-Oxoglutarate. Reaction R00264. No gene is listed for this step.

Further reactions
  L-Arginine <=> D-Arginine (R00567, EC 5.1.1.10). Catalysed by amino-acid racemase: J421_5478.
  L-Alanine <=> D-Alanine (R00401, EC 5.1.1.1). Catalysed by alanine racemase: J421_3093.
  D-Alanine => D-Alanyl-D-alanine. ATP + 2 D-Alanine <=> ADP + Orthophosphate + D-Alanyl-D-alanine (R01150, EC 6.3.2.4). Catalysed by D-alanine-D-alanine ligase: J421_0896.
  L-Glutamine <=> D-Glutamine (R00579, EC 5.1.1.10). Catalysed by amino-acid racemase: J421_5478.
  D-Glutamine => D-Glutamate. D-Glutamine + H2O <=> D-Glutamate + Ammonia (R01579, EC 3.5.1.2). Catalysed by phosphoribosylformylglycinamidine synthase subunit PurQ / glutaminase: J421_3378.
  D-Glutamate => UDP-N-acetylmuramoyl-L-alanyl-D-glutamate. ATP + UDP-N-acetylmuramoyl-L-alanine + D-Glutamate <=> ADP + Orthophosphate + UDP-N-acetylmuramoyl-L-alanyl-D-glutamate (R02783, EC 6.3.2.9). Catalysed by UDP-N-acetylmuramoylalanine--D-glutamate ligase: J421_3074.
  D-Glutamate => N-Acetyl-D-glutamate. D-Glutamate + Acetyl-CoA <=> N-Acetyl-D-glutamate + CoA (R13096, EC 2.3.1.-). Catalysed by D-glutamate N-acetyltransferase: J421_2756.
  N-Acetyl-D-glutamate <=> N-Acetyl-L-glutamate (R13097, EC 5.1.1.25). Catalysed by L-Ala-D/L-Glu epimerase / N-acetyl-D-glutamate racemase: J421_2824.
  L-Glutamate <=> D-Glutamate (R00260, EC 5.1.1.3). Catalysed by glutamate racemase: J421_3197.
  L-Serine <=> D-Serine (R00589, EC 5.1.1.10). Catalysed by amino-acid racemase: J421_5478.
  L-Ornithine <=> D-Ornithine (R00672, EC 5.1.1.10). Catalysed by amino-acid racemase: J421_5478.
  L-Cysteine <=> D-Cysteine (R00903, EC 5.1.1.10). Catalysed by amino-acid racemase: J421_5478.
  L-Proline <=> D-Proline (R01255, EC 5.1.1.4). Catalysed by proline racemase: J421_4882.
  LL-2,6-Diaminoheptanedioate <=> meso-2,6-Diaminoheptanedioate (R02735, EC 5.1.1.7). Catalysed by diaminopimelate epimerase: J421_3244.
  meso-2,6-Diaminoheptanedioate => L-Lysine. meso-2,6-Diaminoheptanedioate <=> L-Lysine + CO2 (R00451, EC 4.1.1.20). Catalysed by diaminopimelate decarboxylase: J421_3389.
  L-Lysine <=> D-Lysine (R00460, EC 5.1.1.10). Catalysed by amino-acid racemase: J421_5478.
